A KEGG organism pathway
Organism: Trematomus bernacchii (emerald rockcod) (Eukaryotes > Animals > Fishes > other Teleostei)
Derived from the reference map by orthology, which does not show that the pathway is active here.

Interactions and regulation (reference wiring, genes placed by orthology):
  Key: -> activation, -| inhibition, => induced expression, =| repressed expression, --- binding, -+- dissociation, ..> indirect effect, -/- lost interaction, ... state change.
  tnfrsf1a/si:ch211-112c15.8 -> fadd
  fadd -> casp10 group (casp10, casp8, 117469622 [CASP8], 117470606 [CASP8], 117470607 [CASP8], 117470813 [CASP8], 117470814 [CASP8], 117474952 [CASP8], 117474953 [CASP8], 117487659 [CASP8], 117487660 [CASP8], 117488704 [CASP8], 117500513 [CASP8])
  casp10 group -> casp7/117492133 [CASP7]
  bida/117499377 [BCL2L11] -| bcl2b/bcl2l1/117475611 [BCL2L1]
  bcl2b/bcl2l1/117475611 [BCL2L1] -| zgc:153993/117493224 [BAX]
  diabloa/117468896 [DIABLO] -| birc2 group (birc2, xiap, birc5a, birc5b)
  birc2 group -| casp9; casp7/117492133 [CASP7]; casp3a/117475166 [CASP3]
  casp9 -> casp7/117492133 [CASP7]; casp3a/117475166 [CASP3]
  117480412 [HTRA2] -| birc2 group
  septin4b/117490253 [SEPT4] -| birc2 group
  117481328 [CYC] -> apaf1
  apaf1 -> casp9
  mapk9 group (mapk9, mapk10, mapk8b, mapk8a) -> apaf1 (indirect effect)
  birc7 -| casp7/117492133 [CASP7]
  ngfrb/nradd/ngfra -> fadd

Genes:
  apaf1 (117484920): apoptotic protease-activating factor [K02084]
  zgc:153993 (117491122): apoptosis regulator BAX [K02159]
  117493224: apoptosis regulator BAX-like [K02159]
  bcl2b (117488347): apoptosis regulator Bcl-2 [K02161]
  117475166: caspase-3-like [K02187; EC 3.4.22.56]
  casp3a (117482205): caspase-3a [K02187; EC 3.4.22.56]
  fadd (117491087): FAS-associated death domain protein [K02373]
  117488745: Bcl-2-related ovarian killer protein [K02561]
  boka (117491046): Bcl-2-related ovarian killer protein [K02561]
  ngfrb (117473885): nerve growth factor receptor b [K02583]
  nradd (117480724): tumor necrosis factor receptor superfamily member 16 [K02583]
  ngfra (117493327): tumor necrosis factor receptor superfamily member 16 [K02583]
  si:ch211-112c15.8 (117494293): tumor necrosis factor receptor superfamily member 1A [K03158]
  tnfrsf1a (117494748): tumor necrosis factor receptor superfamily member 1A [K03158]
  casp7 (117473933): caspase-7 [K04397; EC 3.4.22.60]
  117492133: caspase-7-like [K04397; EC 3.4.22.60]
  117469622: uncharacterized protein LOC117469622 [K04398; EC 3.4.22.61]
  117470606: caspase-3-like [K04398; EC 3.4.22.61]
  117470607: caspase-10-like [K04398; EC 3.4.22.61]
  117470813: caspase-8-like [K04398; EC 3.4.22.61]
  117470814: caspase-8-like [K04398; EC 3.4.22.61]
  117474952: caspase-8-like [K04398; EC 3.4.22.61]
  117474953: caspase-3-like [K04398; EC 3.4.22.61]
  casp10 (117481162): caspase-8 [K04398; EC 3.4.22.61]
  117487659: caspase-7-like [K04398; EC 3.4.22.61]
  117487660: caspase-8-like [K04398; EC 3.4.22.61]
  117488704: caspase-8-like [K04398; EC 3.4.22.61]
  casp8 (117488937): caspase-8 [K04398; EC 3.4.22.61]
  117500513: uncharacterized protein LOC117500513 isoform X1 [K04398; EC 3.4.22.61]
  casp9 (117494233): caspase-9 [K04399; EC 3.4.22.62]
  mapk9 (117475749): mitogen-activated protein kinase 9 [K04440; EC 2.7.11.24]
  mapk10 (117476691): mitogen-activated protein kinase 10 isoform X1 [K04440; EC 2.7.11.24]
  mapk8b (117486395): LOW QUALITY PROTEIN: mitogen-activated protein kinase 8 [K04440; EC 2.7.11.24]
  mapk8a (117499592): mitogen-activated protein kinase 8 isoform X1 [K04440; EC 2.7.11.24]
  117475611: bcl-2-like protein 1 [K04570]
  bcl2l1 (117494191): bcl-2-like protein 1 [K04570]
  xiap (117474974): LOW QUALITY PROTEIN: E3 ubiquitin-protein ligase XIAP [K04725; EC 2.3.2.27]
  bida (117491474): BH3 interacting domain death agonist [K04726]
  becn1 (117473660): beclin-1 [K08334]
  117480412: serine protease HTRA2, mitochondrial-like isoform X1 [K08669; EC 3.4.21.108]
  birc5a (117473826): baculoviral IAP repeat-containing protein 5a [K08731]
  birc5b (117494429): baculoviral IAP repeat-containing protein 5b [K08731]
  117481328: cytochrome c-like [K08738]
  diabloa (117468894): diablo, IAP-binding mitochondrial protein a [K10522]
  117468896: diablo homolog, mitochondrial-like [K10522]
  birc6 (117475995): LOW QUALITY PROTEIN: baculoviral IAP repeat-containing protein 6 [K10586; EC 2.3.2.23]
  birc2 (117490365): LOW QUALITY PROTEIN: baculoviral IAP repeat-containing protein 2 [K16060]
  birc7 (117479420): baculoviral IAP repeat-containing protein 7 [K16061]
  117499377: Bcl-2-like protein 11 [K16341]
  septin4b (117470358): septin 4b isoform X1 [K16943]
  117490253: septin-5-like [K16943]

This pathway is Apoptosis - multiple species - Trematomus bernacchii (emerald rockcod).
KEGG pathway tben04215
Class: Cellular Processes > Cell growth and death
